# Phosphatidylinositol signaling system - Salvia miltiorrhiza (redroot sage)
KEGG pathway smil04070
Organism: Salvia miltiorrhiza (redroot sage) (Eukaryotes > Plants > Eudicots > Mint family)
The steps and any description are KEGG's general ones. This genome's genes are matched to them by orthology.
Only part of this genome's gene assignments is listed here.
Class: Environmental Information Processing > Signal transduction

[Reactions]
* 1D-myo-Inositol 3-phosphate => myo-Inositol. 1D-myo-Inositol 3-phosphate + H2O <=> myo-Inositol + Orthophosphate (R01187, EC 3.1.3.25). Catalysed by myo-inositol-1(or 4)-monophosphatase: 131026299; inositol-phosphate phosphatase / L-galactose 1-phosphate phosphatase: 130985890; inositol-phosphate phosphatase / L-galactose 1-phosphate phosphatase / histidinol-phosphatase: 131005402.
* myo-Inositol + CDP-diacylglycerol => 1-Phosphatidyl-D-myo-inositol. CDP-diacylglycerol + myo-Inositol <=> CMP + 1-Phosphatidyl-D-myo-inositol (R01802, EC 2.7.8.11). Catalysed by CDP-diacylglycerol--inositol 3-phosphatidyltransferase: 131001676, 131022078.
* 1-Phosphatidyl-D-myo-inositol => 1,2-Diacyl-sn-glycerol + Inositol 1-phosphate. 1-Phosphatidyl-D-myo-inositol + H2O <=> Inositol 1-phosphate + 1,2-Diacyl-sn-glycerol (R03332, EC 3.1.4.11). Catalysed by phosphatidylinositol phospholipase C, delta: 130992031, 131005705, 131005706, 131005807, 131005808, 131005809, 131016540.
* Inositol 1-phosphate => myo-Inositol. Inositol 1-phosphate + H2O <=> myo-Inositol + Orthophosphate (R01185, EC 3.1.3.25). Catalysed by myo-inositol-1(or 4)-monophosphatase: 131026299; inositol-phosphate phosphatase / L-galactose 1-phosphate phosphatase: 130985890; inositol-phosphate phosphatase / L-galactose 1-phosphate phosphatase / histidinol-phosphatase: 131005402.
* 1,2-Diacyl-sn-glycerol => Phosphatidate. ATP + 1,2-Diacyl-sn-glycerol <=> ADP + Phosphatidate (R02240, EC 2.7.1.107). Catalysed by diacylglycerol kinase (ATP): 130987666, 131003905, 131007681, 131008644, 131008836, 131009221, 131012590, 131020342.
* Phosphatidate => CDP-diacylglycerol. CTP + Phosphatidate <=> Diphosphate + CDP-diacylglycerol (R01799, EC 2.7.7.41). Catalysed by phosphatidate cytidylyltransferase: 130986245, 130991298, 131001098, 131022014.
* 1-Phosphatidyl-D-myo-inositol => 1-Phosphatidyl-1D-myo-inositol 4-phosphate. ATP + 1-Phosphatidyl-D-myo-inositol <=> ADP + 1-Phosphatidyl-1D-myo-inositol 4-phosphate (R03361, EC 2.7.1.67). Catalysed by phosphatidylinositol 4-kinase A: 131005340; phosphatidylinositol 4-kinase B: 130989952.
* 1-Phosphatidyl-1D-myo-inositol 4-phosphate => 1-Phosphatidyl-D-myo-inositol 4,5-bisphosphate. ATP + 1-Phosphatidyl-1D-myo-inositol 4-phosphate <=> ADP + 1-Phosphatidyl-D-myo-inositol 4,5-bisphosphate (R03469, EC 2.7.1.68). Catalysed by 1-phosphatidylinositol-4-phosphate 5-kinase: 130997847, 131002743, 131008814, 131011951, 131014281, 131014479, 131017771, 131022424, 131022792.
* 1-Phosphatidyl-D-myo-inositol 4,5-bisphosphate => D-myo-Inositol 1,4,5-trisphosphate + 1,2-Diacyl-sn-glycerol. 1-Phosphatidyl-D-myo-inositol 4,5-bisphosphate + H2O <=> D-myo-Inositol 1,4,5-trisphosphate + 1,2-Diacyl-sn-glycerol (R03435, EC 3.1.4.11). Catalysed by phosphatidylinositol phospholipase C, delta: 130992031, 131005705, 131005706, 131005807, 131005808, 131005809, 131016540.
* 1D-myo-Inositol 1,4-bisphosphate => myo-Inositol 4-phosphate. 1D-myo-Inositol 1,3,4-trisphosphate + H2O <=> D-myo-Inositol 3,4-bisphosphate + Orthophosphate (R03427, EC 3.1.3.57). Catalysed by 3'(2'), 5'-bisphosphate nucleotidase / inositol polyphosphate 1-phosphatase: 130989932.
* myo-Inositol 4-phosphate => myo-Inositol. myo-Inositol 4-phosphate + H2O <=> myo-Inositol + Orthophosphate (R01186, EC 3.1.3.25). Catalysed by myo-inositol-1(or 4)-monophosphatase: 131026299; inositol-phosphate phosphatase / L-galactose 1-phosphate phosphatase: 130985890; inositol-phosphate phosphatase / L-galactose 1-phosphate phosphatase / histidinol-phosphatase: 131005402.
* 1D-myo-Inositol 1,3,4-trisphosphate => D-myo-Inositol 3,4-bisphosphate. 1D-myo-Inositol 1,4-bisphosphate + H2O <=> myo-Inositol 4-phosphate + Orthophosphate (R03393, EC 3.1.3.57). Catalysed by 3'(2'), 5'-bisphosphate nucleotidase / inositol polyphosphate 1-phosphatase: 130989932.
* 1D-myo-Inositol 1,3,4-trisphosphate => 1D-myo-Inositol 1,3,4,6-tetrakisphosphate. ATP + 1D-myo-Inositol 1,3,4-trisphosphate <=> ADP + 1D-myo-Inositol 1,3,4,6-tetrakisphosphate (R03429, EC 2.7.1.159). Catalysed by inositol-1,3,4-trisphosphate 5/6-kinase / inositol-tetrakisphosphate 1-kinase: 131016107.
* 1D-myo-Inositol 1,3,4,6-tetrakisphosphate => 1D-myo-Inositol 1,3,4,5,6-pentakisphosphate. ATP + 1D-myo-Inositol 1,3,4,6-tetrakisphosphate <=> ADP + 1D-myo-Inositol 1,3,4,5,6-pentakisphosphate (R03478, EC 2.7.1.140). Catalysed by inositol-polyphosphate multikinase: 131008559.
* 1D-myo-Inositol 1,3,4,5,6-pentakisphosphate => Phytic acid. Phytic acid + ADP <=> 1D-myo-Inositol 1,3,4,5,6-pentakisphosphate + ATP (R05202, EC 2.7.1.158). Catalysed by inositol-pentakisphosphate 2-kinase: 131010562.
* Phytic acid => 1-Diphosinositol pentakisphosphate. ATP + Phytic acid <=> ADP + 1-Diphosinositol pentakisphosphate (R05799, EC 2.7.4.24). Catalysed by inositol-hexakisphosphate/diphosphoinositol-pentakisphosphate 1-kinase: 130990385.
* 5-PP-InsP5 => 1D-myo-Inositol 1,5-bis(diphosphate) 2,3,4,6-tetrakisphosphate. ATP + 5-PP-InsP5 <=> ADP + 1D-myo-Inositol 1,5-bis(diphosphate) 2,3,4,6-tetrakisphosphate (R08964, EC 2.7.4.24). Catalysed by inositol-hexakisphosphate/diphosphoinositol-pentakisphosphate 1-kinase: 130990385.
* 1D-myo-Inositol 1,3,4,5-tetrakisphosphate => 1D-myo-Inositol 1,3,4,5,6-pentakisphosphate. ATP + 1D-myo-Inositol 1,3,4,5-tetrakisphosphate <=> ADP + 1D-myo-Inositol 1,3,4,5,6-pentakisphosphate (R10953, EC 2.7.1.151). Catalysed by inositol-polyphosphate multikinase: 131008559.
* D-myo-Inositol 1,4,5-trisphosphate => 1D-myo-Inositol 1,4,5,6-tetrakisphosphate. ATP + D-myo-Inositol 1,4,5-trisphosphate <=> ADP + 1D-myo-Inositol 1,4,5,6-tetrakisphosphate (R05800, EC 2.7.1.151). Catalysed by inositol-polyphosphate multikinase: 131008559.
* 1D-myo-Inositol 1,4,5,6-tetrakisphosphate => 1D-myo-Inositol 1,3,4,5,6-pentakisphosphate. ATP + 1D-myo-Inositol 1,4,5,6-tetrakisphosphate <=> ADP + 1D-myo-Inositol 1,3,4,5,6-pentakisphosphate (R05801, EC 2.7.1.151). Catalysed by inositol-polyphosphate multikinase: 131008559.
* 1-Phosphatidyl-1D-myo-inositol 3-phosphate => 1-Phosphatidyl-D-myo-inositol. 1-Phosphatidyl-1D-myo-inositol 3-phosphate + H2O <=> 1-Phosphatidyl-D-myo-inositol + Orthophosphate (R03363, EC 3.1.3.67). Catalysed by phosphatidylinositol-3,4,5-trisphosphate 3-phosphatase and dual-specificity protein phosphatase PTEN: 130989638.
* 1-Phosphatidyl-D-myo-inositol => 1-Phosphatidyl-1D-myo-inositol 3-phosphate. ATP + 1-Phosphatidyl-D-myo-inositol <=> ADP + 1-Phosphatidyl-1D-myo-inositol 3-phosphate (R03362, EC 2.7.1.137). Catalysed by phosphatidylinositol 3-kinase: 130985568.
* 1-Phosphatidyl-1D-myo-inositol 3-phosphate => 1-Phosphatidyl-1D-myo-inositol 3,5-bisphosphate. ATP + 1-Phosphatidyl-1D-myo-inositol 3-phosphate <=> ADP + 1-Phosphatidyl-1D-myo-inositol 3,5-bisphosphate (R05802, EC 2.7.1.150). Catalysed by 1-phosphatidylinositol-3-phosphate 5-kinase: 130986484, 130988166, 130990381, 131009890, 131010106, 131013082, 131014823.
* 1-Phosphatidyl-1D-myo-inositol 3,5-bisphosphate => 1-Phosphatidyl-1D-myo-inositol 5-phosphate. 1-Phosphatidyl-1D-myo-inositol 3,5-bisphosphate + H2O <=> 1-Phosphatidyl-1D-myo-inositol 5-phosphate + Orthophosphate (R10928, EC 3.1.3.95). Catalysed by myotubularin-related protein 1/2: 131006240.
* Phosphatidylinositol-3,4,5-trisphosphate => 1-Phosphatidyl-D-myo-inositol 4,5-bisphosphate. Phosphatidylinositol-3,4,5-trisphosphate + H2O <=> 1-Phosphatidyl-D-myo-inositol 4,5-bisphosphate + Orthophosphate (R04513, EC 3.1.3.67). Catalysed by phosphatidylinositol-3,4,5-trisphosphate 3-phosphatase and dual-specificity protein phosphatase PTEN: 130989638.
* 1-Phosphatidyl-1D-myo-inositol 4-phosphate => 1,2-Diacyl-sn-glycerol + 1D-myo-Inositol 1,4-bisphosphate. 1-Phosphatidyl-1D-myo-inositol 4-phosphate + H2O <=> 1D-myo-Inositol 1,4-bisphosphate + 1,2-Diacyl-sn-glycerol (R10952, EC 3.1.4.11). Catalysed by phosphatidylinositol phospholipase C, delta: 130992031, 131005705, 131005706, 131005807, 131005808, 131005809, 131016540.
* 1-Phosphatidyl-1D-myo-inositol 4-phosphate => 1-Phosphatidyl-D-myo-inositol. 1-Phosphatidyl-1D-myo-inositol 4-phosphate + H2O <=> 1-Phosphatidyl-D-myo-inositol + Orthophosphate (R11680, EC 3.1.3.-). Catalysed by phosphatidylinositol 4-phosphatase: 131001557.
* 1-Phosphatidyl-D-myo-inositol => 1-Phosphatidyl-1D-myo-inositol 5-phosphate. ATP + 1-Phosphatidyl-D-myo-inositol <=> ADP + 1-Phosphatidyl-1D-myo-inositol 5-phosphate (R10951, EC 2.7.1.150). Catalysed by 1-phosphatidylinositol-3-phosphate 5-kinase: 130986484, 130988166, 130990381, 131009890, 131010106, 131013082, 131014823.

[Other genes on the map]
* 130987744: calmodulin-7 [K02183]
* 130988735: probable calcium-binding protein CML46 [K02183]
* 130990923: probable calcium-binding protein CML46 [K02183]
* 130994026: probable calcium-binding protein CML46 [K02183]
* 130999208: calmodulin-2\/4-like [K02183]
* 130999473: calmodulin-like isoform X1 [K02183]
* 131004035: calmodulin [K02183]
* 131004042: calmodulin [K02183]
* 131008613: calmodulin isoform X1 [K02183]
* 131015821: calmodulin-like isoform X1 [K02183]
* 131017128: calmodulin [K02183]
* 131024253: calcium-binding protein CP1 [K02183]
* 131026146: probable calcium-binding protein CML46 [K02183]
